Dimethylallyl diphosphate biosynthesis in Parafrankia colletiae

Class: Isoprenoid biosynthesis. Proteins placed by automatic annotation (unreviewed entries).

Sub-pathway: dimethylallyl diphosphate from (2E)-4-hydroxy-3-methylbutenyl diphosphate
Step 1 of 1: 4-hydroxy-3-methylbut-2-enyl diphosphate reductase (EC 1.17.7.4). Genes: ispH (CC117_06265, A0A1S1QE56)
  isopentenyl diphosphate + 2 oxidized [2Fe-2S]-[ferredoxin] + H2O = (2E)-4-hydroxy-3-methylbut-2-enyl diphosphate + 2 reduced [2Fe-2S]-[ferredoxin] + 2 H(+) [RHEA:24488]
  dimethylallyl diphosphate + 2 oxidized [2Fe-2S]-[ferredoxin] + H2O = (2E)-4-hydroxy-3-methylbut-2-enyl diphosphate + 2 reduced [2Fe-2S]-[ferredoxin] + 2 H(+) [RHEA:24825]
Step 1 of 1: 4-hydroxy-3-methylbut-2-enyl diphosphate reductase (EC 1.17.7.4). Genes: ispH (CC117_05545, A0A1S1QAX7)
  dimethylallyl diphosphate + 2 oxidized [2Fe-2S]-[ferredoxin] + H2O = (2E)-4-hydroxy-3-methylbut-2-enyl diphosphate + 2 reduced [2Fe-2S]-[ferredoxin] + 2 H(+) [RHEA:24825]
  isopentenyl diphosphate + 2 oxidized [2Fe-2S]-[ferredoxin] + H2O = (2E)-4-hydroxy-3-methylbut-2-enyl diphosphate + 2 reduced [2Fe-2S]-[ferredoxin] + 2 H(+) [RHEA:24488]

Sub-pathway: dimethylallyl diphosphate from isopentenyl diphosphate
Step 1 of 1: isopentenyl-diphosphate Delta-isomerase (EC 5.3.3.2). Genes: idi (CC117_04970, A0A1S1QFZ5)
  isopentenyl diphosphate = dimethylallyl diphosphate [RHEA:23284]
